Organism: Cenchrus purpureus
Source: MapMan bin assignment (PLAZA 5.0)

Genes assigned to this bin (1):
- GWHGAORA027435

MapMan bin: Protein biosynthesis > organelle machinery > plastidial ribosome > small ribosomal subunit proteome > component psRPS8
Identifier: 17.7.2.2.8
Parent bin: Protein biosynthesis > organelle machinery > plastidial ribosome > small ribosomal subunit proteome
